AGORA2 Eikenella corrodens ATCC 23834: Lipopolysaccharide biosynthesis
Organism: Eikenella corrodens ATCC 23834
30 reactions and 19 genes.

reaction | equation | compartment | EC | gene rule | PMID
3-deoxy-D-manno-octulosonic-acid 8-phosphate synthease, reversible | D-Arabinose 5-phosphate + H2O + Phosphoenolpyruvate <=> 3-Deoxy-D-manno-octulosonate 8-phosphate + phosphate | cytosol | 2.5.1.55 | g.2194.peg.1000 | -
3-deoxy-manno-octulosonate-8-phosphatase | H2O + 3-Deoxy-D-manno-octulosonate 8-phosphate => 3-Deoxy-D-manno-2-octulosonate + phosphate | cytosol | 3.1.3.45 | g.2194.peg.918 | -
3-deoxy-manno-octulosonate cytidylyltransferase | CTP + 3-Deoxy-D-manno-2-octulosonate => CMP-3-deoxy-D-manno-octulosonate + Diphosphate | cytosol | 2.7.7.38 | g.2194.peg.812 or (g.2194.peg.1292 or g.2194.peg.755) | -
3-deoxy-D-manno-octulosonic acid transferase | CMP-3-deoxy-D-manno-octulosonate + KDO-lipid IV(A) <=> CMP + H+ + KDO(2)-lipid IV(A) | cytosol | 2.4.99.13 | g.2194.peg.1665 or g.2194.peg.1115 | -
Endotoxin Synthesis (lauroyl transferase) | Dodecanoyl-ACP (n-C12:0ACP) + KDO(2)-lipid IV(A) => acyl carrier protein + KDO(2)-lipid IV(A) with laurate | cytosol | 2.3.1.- | g.2194.peg.296 or g.2194.peg.770 | -
Endotoxin Synthesis (myristoyl transferase) | KDO(2)-lipid IV(A) with laurate + Myristoyl-ACP (n-C14:0ACP) => acyl carrier protein + KDO(2)-lipid (A) | cytosol | 2.3.1.- | - | -
heptosyltransferase I (LPS core synthesis) | ADP-L-glycero-D-manno-heptose + KDO(2)-lipid (A) => ADP + H+ + heptosyl-kdo2-lipidA | cytosol | 2.4.1.- | g.2194.peg.168 | -
heptosyltransferase II (LPS core synthesis) | ADP-L-glycero-D-manno-heptose + heptosyl-kdo2-lipidA => ADP + H+ + heptosyl-heptosyl-kdo2-lipidA | cytosol | 2.4.1.- | g.2194.peg.1060 | -
LPS heptose kinase I (LPS core synthesis) | ATP + heptosyl-heptosyl-kdo2-lipidA => ADP + H+ + phospho-heptosyl-heptosyl-kdo2-lipidA | cytosol | 2.7.1.166 | - | -
heptosyltransferase III (LPS core synthesis) | ADP-L-glycero-D-manno-heptose + phospho-heptosyl-heptosyl-kdo2-lipidA => ADP + H+ + heptosyl-phospho-heptosyl-heptosyl-kdo2-lipidA | cytosol | 2.4.1.- | - | -
LPS heptose kinase II (LPS core synthesis) | ATP + heptosyl-phospho-heptosyl-heptosyl-kdo2-lipidA => ADP + H+ + phospho-heptosyl-phospho-heptosyl-heptosyl-kdo2-lipidA | cytosol | 2.7.1.167 | - | -
3-deoxy-D-manno-octulosonic acid transferase III (LPS core biosynthesis) | CMP-3-deoxy-D-manno-octulosonate + phospho-heptosyl-phospho-heptosyl-heptosyl-kdo2-lipidA => CMP + H+ + kdo-phospho-heptosyl-phospho-heptosyl-heptosyl-kdo2-lipidA | cytosol | 2.4.99.12 | - | -
rhamnosyltransferase I (LPS core biosynthesis) | dTDP-L-rhamnose + kdo-phospho-heptosyl-phospho-heptosyl-heptosyl-kdo2-lipidA => dTDP + H+ + inner core oligosaccharide lipid A (E coli) | cytosol | 2.4.1.- | - | -
glucosyltransferase I (LPS core synthesis) | inner core oligosaccharide lipid A (E coli) + UDPglucose => glucosyl-inner core oligosaccharide lipid A + H+ + UDP | cytosol | 2.4.1.- | - | -
galactosyltransferase I (LPS core synthesis) | glucosyl-inner core oligosaccharide lipid A + UDPglucose => galactosyl-glucosyl-inner core oligosaccharide lipid A + H+ + UDP | cytosol | 2.4.1.- | - | -
glucosyltransferase II (LPS core synthesis) | galactosyl-glucosyl-inner core oligosaccharide lipid A + UDPglucose => glucosyl-galactosyl-glucosyl-inner core oligosaccharide lipid A + H+ + UDP | cytosol | 2.4.1.- | - | -
glucosyltransferase III (LPS core synthesis) | glucosyl-galactosyl-glucosyl-inner core oligosaccharide lipid A + UDPglucose => glucosyl-glucosyl-galactosyl-glucosyl-inner core oligosaccharide lipid A + H+ + UDP | cytosol | 2.4.1.- | - | -
heptosyltransferase IV (LPS core synthesis) | ADP-L-glycero-D-manno-heptose + glucosyl-glucosyl-galactosyl-glucosyl-inner core oligosaccharide lipid A => ADP + core oligosaccharide lipid A + H+ | cytosol | 2.4.1.56 | - | -
3-deoxy-D-manno-octulosonic acid transferase | CMP-3-deoxy-D-manno-octulosonate + 2,3,23-Tetrakis(beta-hydroxymyristoyl)-D-glucosaminyl-1,6-beta-D-glucosamine 1,4-bisphosphate => CMP + H+ + KDO-lipid IV(A) | cytosol | 2.4.99.12 | g.2194.peg.1665 or g.2194.peg.1115 | -
sedoheptulose 7-phosphate isomerase (reversible) | Sedoheptulose 7-phosphate <=> D-Glycero-D-manno-heptose 7-phosphate | cytosol | 5.3.1.- | - | -
D-glycero-D-manno-heptose 7-phosphate kinase | ATP + D-Glycero-D-manno-heptose 7-phosphate => ADP + D-Glycero-D-manno-heptose 1,7-bisphosphate + H+ | cytosol | 2.7.1.167, 2.7.7.70 | - | -
D-glycero-D-manno-heptose 1,7-bisphosphate phosphatase | D-Glycero-D-manno-heptose 1,7-bisphosphate + H2O => D-Glycero-D-manno-heptose 1-phosphate + phosphate | cytosol | 3.1.3.82, 3.1.3.83 | g.2194.peg.1240 | -
D-glycero-D-manno-hepose 1-phosphate adenyltransferase | ATP + D-Glycero-D-manno-heptose 1-phosphate + H+ => ADP-D-glycero-D-manno-heptose + Diphosphate | cytosol | 2.7.1.167, 2.7.7.70 | - | -
ADP-D-glycero-D-manno-heptose epimerase | ADP-D-glycero-D-manno-heptose => ADP-L-glycero-D-manno-heptose | cytosol | 5.1.3.20 | g.2194.peg.390 | -
dTDP-4-dehydrorhamnose reductase, reversible | dTDP-4-dehydro-6-deoxy-L-mannose(2-) + H+ + NADPH <=> dTDP-L-rhamnose + NADP+ | cytosol | 1.1.1.133 | g.2194.peg.1985 or g.2194.peg.1985 | -
UDP-3-O-acetylglucosamine deacetylase | H2O + UDP-3-O-(3-hydroxytetradecanoyl)-N-acetylglucosamine => Acetate + UDP-3-O-(3-hydroxytetradecanoyl)-D-glucosamine | cytosol | 3.5.1.108 | g.2194.peg.24 | -
UDP-3-O-(3-hydroxymyristoyl)glucosamine acyltransferase | (R)-3-Hydroxytetradecanoyl-[acyl-carrier protein] + UDP-3-O-(3-hydroxytetradecanoyl)-D-glucosamine => acyl carrier protein + H+ + UDP-2,3-bis(3-hydroxytetradecanoyl)glucosamine | cytosol | 2.3.1.191 | g.2194.peg.1816 | -
Lipid A disaccaride synthase | 2,3-Bis(3-hydroxytetradecanoyl)-beta-D-glucosaminyl 1-phosphate + UDP-2,3-bis(3-hydroxytetradecanoyl)glucosamine => H+ + Lipid A Disaccharide + UDP | cytosol | 2.4.1.182 | g.2194.peg.563 | -
Tetraacyldisaccharide 4kinase | ATP + Lipid A Disaccharide => ADP + H+ + 2,3,23-Tetrakis(beta-hydroxymyristoyl)-D-glucosaminyl-1,6-beta-D-glucosamine 1,4-bisphosphate | cytosol | 2.7.1.130 | g.2194.peg.740 | -
UDP-sugar hydrolase | H2O + UDP-2,3-bis(3-hydroxytetradecanoyl)glucosamine => 2 H+ + 2,3-Bis(3-hydroxytetradecanoyl)-beta-D-glucosaminyl 1-phosphate + UMP | cytosol | 3.6.1.45 | g.2194.peg.1020 | -

Genes: g.2194.peg.390, g.2194.peg.1665, g.2194.peg.1115, g.2194.peg.296, g.2194.peg.770, g.2194.peg.1240, g.2194.peg.168, g.2194.peg.1060, g.2194.peg.812, g.2194.peg.1292, g.2194.peg.755, g.2194.peg.918, g.2194.peg.1000, g.2194.peg.563, g.2194.peg.1985, g.2194.peg.740, g.2194.peg.1816, g.2194.peg.24, g.2194.peg.1020